Organism: Mus musculus (translated from human by orthology)

Regulation collected from pathway and interaction resources:
1. [this gene product] ([this gene product]) acts on [this gene product] [CellChatDB, CellPhoneDB; PMID 15094344, 32532966]
2. Prkcg (Protein kinase C gamma type) acts on [this gene product] [HPRD, PhosphoPoint; PMID 15467523]
3. Foxp3 (Forkhead box protein P3) regulates transcription of [this gene product] [HTRIdb; PMID 20554955]

Target: Gja3
Identifier: Q64448
Protein name: Gap junction alpha-3 protein